Organism: Cardamine hirsuta
Source: MapMan bin assignment (PLAZA 5.0)

Genes assigned to this bin (1):
- CARHR290990

MapMan bin: Cytoskeleton organisation > microfilament network > actin polymerisation > actin capping protein heterodimer > component beta
Identifier: 20.2.2.7.2
Parent bin: Cytoskeleton organisation > microfilament network > actin polymerisation > actin capping protein heterodimer
